Pyruvate fermentation to lactate in Streptococcus troglodytae

Class: Fermentation. Proteins placed by automatic annotation (unreviewed entries).

Sub-pathway: (S)-lactate from pyruvate
Step 1 of 1: L-lactate dehydrogenase (EC 1.1.1.27). Genes: ldh (SRT_09270, A0A1L7LJ80)
  (S)-lactate + NAD(+) = pyruvate + NADH + H(+) [RHEA:23444]
